Proteasomal Pup-dependent pathway in Mycobacterium shimoidei

Class: Protein degradation. Proteins placed by automatic annotation (unreviewed entries).

Other members. Genes: pup (MSP7336_03258, A0A1E3T0B5), prcB (MSP7336_03259, A0A1E3T0M3), prcA (MSP7336_03260, A0A1E3T210), MSP7336_03257 (A0A375Z1D7), pafA (MSP7336_03262, A0A375Z1I3)
